Organism: Phenylobacterium haematophilum. Proteins placed by automatic annotation (unreviewed entries).

Sub-pathway: alpha-ribazole from 5,6-dimethylbenzimidazole
Step 1 of 2: nicotinate-nucleotide--dimethylbenzimidazole phosphoribosyltransferase (EC 2.4.2.21). Genes: cobT (GGQ61_002323, A0A839ZYG2)
  5,6-dimethylbenzimidazole + nicotinate beta-D-ribonucleotide = alpha-ribazole 5'-phosphate + nicotinate + H(+) [RHEA:11196]

Pathway: alpha-ribazole biosynthesis (nucleoside biosynthesis) in Phenylobacterium haematophilum.
